Organism: Glycomyces harbinensis. Proteins placed by automatic annotation (unreviewed entries).

Sub-pathway: carbamoyl phosphate from L-arginine
Step 1 of 2: arginine deiminase (EC 3.5.3.6). Genes: arcA (SAMN05216270_105122, A0A1G6VTZ9), arcA (SAMN05216270_105213, A0A1G6VZA3)
  L-arginine + H2O = L-citrulline + NH4(+) [RHEA:19597]

Pathway: L-arginine degradation via ADI pathway (amino-acid degradation) in Glycomyces harbinensis.
